Organism: Acinetobacter schindleri NIPH 900. Proteins placed by automatic annotation (unreviewed entries).

Member: molybdopterin synthase (EC 2.8.1.12). Genes: F965_02436 (N8XZF6)
  2 [molybdopterin-synthase sulfur-carrier protein]-C-terminal-Gly-aminoethanethioate + cyclic pyranopterin phosphate + H2O = molybdopterin + 2 [molybdopterin-synthase sulfur-carrier protein]-C-terminal Gly-Gly + 2 H(+) [RHEA:26333]
Member: molybdopterin molybdotransferase (EC 2.10.1.1). Genes: F965_02434 (N8XYB7)
  adenylyl-molybdopterin + molybdate = Mo-molybdopterin + AMP + H(+) [RHEA:35047]
Member: GTP 3',8-cyclase (EC 4.1.99.22). Genes: moaA (F965_02438, N8WK06)
  GTP + AH2 + S-adenosyl-L-methionine = (8S)-3',8-cyclo-7,8-dihydroguanosine 5'-triphosphate + 5'-deoxyadenosine + L-methionine + A + H(+) [RHEA:49576]
Other members. Genes: F965_02435 (N8XTR4)

Pathway: molybdopterin biosynthesis (cofactor biosynthesis) in Acinetobacter schindleri NIPH 900.
